Glycolysis / Gluconeogenesis in Azospirillum halopraeferens DSM 3675
Subsystem of EMBL GEMs Azospirillum halopraeferens DSM 3675, a genome-scale metabolic model of Azospirillum halopraeferens DSM 3675. It holds 22 reactions and 31 genes.
The model file names no subsystems; reactions are grouped by the subsystem or pathway that their identifiers have in BiGG, VMH, KEGG or MetaCyc, so a group may be only a fragment of its pathway.

- Ethanol + NADP+ ⇌ Acetaldehyde + H+ + NADPH in the cytosol. Alcohol dehydrogenase (ethanol, NADP) (EC 1.1.1.1, 1.1.1.184, 1.1.1.2), encoded by WP_029009236.1.
- ATP + D-Glucose → ADP + D-Glucose 6-phosphate + H+ in the cytosol. Hexokinase (D-glucose:ATP) (EC 2.7.1.2), encoded by WP_029008641.1.
- D-Glucose 6-phosphate ⇌ D-Fructose 6-phosphate in the cytosol. Glucose-6-phosphate isomerase (EC 5.3.1.9), encoded by WP_029011000.1.
- D-Fructose 6-phosphate ⇌ Dihydroxyacetone + Glyceraldehyde 3-phosphate in the cytosol. Fructose 6-phosphate aldolase (EC 4.1.2), no gene assigned.
- D-Fructose 1,6-bisphosphate ⇌ Dihydroxyacetone phosphate + Glyceraldehyde 3-phosphate in the cytosol. Fructose-bisphosphate aldolase (EC 4.1.2.13), encoded by WP_029006842.1 or WP_029010133.1.
- Dihydroxyacetone phosphate ⇌ Glyceraldehyde 3-phosphate in the cytosol. Triose-phosphate isomerase (EC 5.3.1.1), encoded by WP_029007909.1 or WP_029009776.1.
- Glyceraldehyde 3-phosphate + NAD+ + Phosphate ⇌ 3-Phospho-D-glyceroyl phosphate + H+ + NADH in the cytosol. Glyceraldehyde-3-phosphate dehydrogenase (EC 1.2.1.59), encoded by WP_029010364.1.
- 3-Phospho-D-glyceroyl phosphate + H+ + NADPH → Glyceraldehyde 3-phosphate + NADP+ + Phosphate in the cytosol. Glyceraldehyde-3-phosphate dehydrogenase (NAD(P)+) (phosphorylating) (EC 1.2.1.59), encoded by WP_029010069.1.
- 3-Phospho-D-glycerate + ATP ⇌ 3-Phospho-D-glyceroyl phosphate + ADP in the cytosol. Phosphoglycerate kinase (EC 2.7.2.3), encoded by WP_029007909.1.
- ATP + D-Fructose 6-phosphate → ADP + D-Fructose 1,6-bisphosphate + H+ in the cytosol. Phosphofructokinase (EC 2.7.1.11), encoded by WP_029008835.1.
- D-Fructose 1,6-bisphosphate + H2O → D-Fructose 6-phosphate + Phosphate in the cytosol. Fructose-bisphosphatase (EC 3.1.3.11), encoded by WP_029007948.1 or WP_029009915.1 or WP_035691708.1.
- L-Lactate + NAD+ ⇌ H+ + NADH + Pyruvate in the cytosol. L-lactate dehydrogenase (EC 1.1.1.27), encoded by WP_029010352.1.
- CoA + Pyruvate + 2 Oxidized ferredoxin → Acetyl-CoA + CO2 + H+ + 2 Reduced ferredoxin in the cytosol. Pyruvate-ferredoxin oxidoreductase (EC 1.2.7.1, 1.2.7.11), no gene assigned.
- GTP + Oxaloacetate → CO2 + GDP + Phosphoenolpyruvate in the cytosol. PEPCK re (EC 4.1.1.32), encoded by WP_029009436.1.
- ADP + H+ + Phosphoenolpyruvate → ATP + Pyruvate in the cytosol. Pyruvate kinase (EC 2.7.1.40), encoded by WP_029006787.1 or WP_029008619.1 or WP_029008851.1.
- D-Glycerate 2-phosphate ⇌ 3-Phospho-D-glycerate in the cytosol. Phosphoglycerate mutase (EC 5.4.2.12), encoded by WP_029009483.1 or WP_029011049.1 or WP_051341002.1.
- Glycogen → Branching glycogen in the cytosol. 1,4-alpha-glucan branching enzyme (glycogen -> bglycogen) (EC 2.4.1.18), encoded by WP_051340209.1.
- Branching glycogen + Phosphate → D-Glucose 1-phosphate in the cytosol. Glycogen phosphorylase (EC 2.4.1.1), encoded by WP_029007662.1.
- ATP + D-Glucose 1-phosphate + H+ → ADPglucose + Diphosphate in the cytosol. Glucose-1-phosphate adenylyltransferase (EC 2.7.7.27), encoded by WP_029007632.1 or WP_029011229.1 or WP_035693542.1.
- ADPglucose → ADP + Glycogen + H+ in the cytosol. Glycogen synthase (ADPGlc) (EC 2.4.1.21), encoded by WP_029010315.1 or WP_084536419.1.
- Glycogen + Phosphate → D-Glucose 1-phosphate in the cytosol. Glycogen phosphorylase, encoded by WP_029007662.1 or WP_029007853.1 or WP_051340209.1.
- Branching glycogen → Glycogen in the cytosol. Glycogen debranching enzyme (bglycogen -> glycogen) (EC 2.4.1.18), encoded by WP_035690705.1 or WP_084536861.1.

Genes: WP_029009236.1, WP_029006842.1, WP_029010133.1, WP_029007948.1, WP_029009915.1, WP_035691708.1, WP_029010364.1, WP_029010069.1, WP_051340209.1, WP_029007662.1, WP_029007853.1, WP_029010315.1, WP_084536419.1, WP_035690705.1, WP_084536861.1, WP_029007632.1, WP_029011229.1, WP_035693542.1, WP_029008641.1, WP_029010352.1, WP_029009436.1, WP_029008835.1, WP_029011000.1, WP_029007909.1, WP_029009483.1, WP_029011049.1, WP_051341002.1, WP_029006787.1, WP_029008619.1, WP_029008851.1, WP_029009776.1